A KEGG organism pathway
Organism: Thermoanaerobacter wiegelii (Prokaryotes > Bacteria > Clostridia > Thermoanaerobacter)
Derived from the reference map by orthology, which does not show that the pathway is active here.

Reaction sequence 1:
(1) 5-Phospho-alpha-D-ribose 1-diphosphate <=> 1-(5-Phospho-D-ribosyl)-ATP. 1-(5-Phospho-D-ribosyl)-ATP + Diphosphate <=> ATP + 5-Phospho-alpha-D-ribose 1-diphosphate (R01071, EC 2.4.2.17). Catalysed by ATP phosphoribosyltransferase: Thewi_2034; ATP phosphoribosyltransferase regulatory subunit: Thewi_2035.
(2) 1-(5-Phospho-D-ribosyl)-ATP => Phosphoribosyl-AMP. 1-(5-Phospho-D-ribosyl)-ATP + H2O <=> Phosphoribosyl-AMP + Diphosphate (R04035, EC 3.6.1.31). Catalysed by phosphoribosyl-AMP cyclohydrolase / phosphoribosyl-ATP pyrophosphohydrolase: Thewi_2027.
(3) Phosphoribosyl-AMP => 5-(5-Phospho-D-ribosylaminoformimino)-1-(5-phosphoribosyl)-imidazole-4-carboxamide. Phosphoribosyl-AMP + H2O <=> 5-(5-Phospho-D-ribosylaminoformimino)-1-(5-phosphoribosyl)-imidazole-4-carboxamide (R04037, EC 3.5.4.19). Catalysed by phosphoribosyl-AMP cyclohydrolase / phosphoribosyl-ATP pyrophosphohydrolase: Thewi_2027.
(4) 5-(5-Phospho-D-ribosylaminoformimino)-1-(5-phosphoribosyl)-imidazole-4-carboxamide <=> N-(5'-Phospho-D-1'-ribulosylformimino)-5-amino-1-(5''-phospho-D-ribosyl)-4-imidazolecarboxamide (R04640, EC 5.3.1.16). Catalysed by phosphoribosylformimino-5-aminoimidazole carboxamide ribotide isomerase: Thewi_2029.
(5) N-(5'-Phospho-D-1'-ribulosylformimino)-5-amino-1-(5''-phospho-D-ribosyl)-4-imidazolecarboxamide => D-erythro-1-(Imidazol-4-yl)glycerol 3-phosphate. N-(5'-Phospho-D-1'-ribulosylformimino)-5-amino-1-(5''-phospho-D-ribosyl)-4-imidazolecarboxamide + L-Glutamine <=> D-erythro-1-(Imidazol-4-yl)glycerol 3-phosphate + 1-(5'-Phosphoribosyl)-5-amino-4-imidazolecarboxamide + L-Glutamate (R04558, EC 4.3.2.10). Catalysed by imidazole glycerol-phosphate synthase subunit HisF: Thewi_2028; imidazole glycerol-phosphate synthase subunit HisH: Thewi_2030.
(6) D-erythro-1-(Imidazol-4-yl)glycerol 3-phosphate => 3-(Imidazol-4-yl)-2-oxopropyl phosphate. D-erythro-1-(Imidazol-4-yl)glycerol 3-phosphate <=> 3-(Imidazol-4-yl)-2-oxopropyl phosphate + H2O (R03457, EC 4.2.1.19). Catalysed by imidazoleglycerol-phosphate dehydratase: Thewi_2031.
(7) 3-(Imidazol-4-yl)-2-oxopropyl phosphate <=> L-Histidinol phosphate. L-Histidinol phosphate + 2-Oxoglutarate <=> 3-(Imidazol-4-yl)-2-oxopropyl phosphate + L-Glutamate (R03243, EC 2.6.1.9). Catalysed by histidinol-phosphate aminotransferase: Thewi_2032.
(8) L-Histidinol phosphate => L-Histidinol. L-Histidinol phosphate + H2O <=> L-Histidinol + Orthophosphate (R03013, EC 3.1.3.15). Catalysed by histidinol-phosphatase (PHP family): Thewi_2598.
(9) L-Histidinol => L-Histidinal. L-Histidinol + NAD+ <=> L-Histidinal + NADH + H+ (R03012, EC 1.1.1.23). Catalysed by histidinol dehydrogenase: Thewi_2033.
(10) L-Histidinal => L-Histidine. L-Histidinal + H2O + NAD+ <=> L-Histidine + NADH + H+ (R01163, EC 1.1.1.23). Catalysed by histidinol dehydrogenase: Thewi_2033.

Reaction sequence 2 (genes listed for only part of it):
(1) L-Histidine => Urocanate. L-Histidine <=> Urocanate + Ammonia (R01168, EC 4.3.1.3). Catalysed by histidine ammonia-lyase: Thewi_0932.
(2) Urocanate => 4-Imidazolone-5-propanoate. 4-Imidazolone-5-propanoate <=> Urocanate + H2O (R02914, EC 4.2.1.49). Catalysed by urocanate hydratase: Thewi_0506.
(3) 4-Imidazolone-5-propanoate => N-Formimino-L-glutamate. 4-Imidazolone-5-propanoate + H2O <=> N-Formimino-L-glutamate (R02288, EC 3.5.2.7). Catalysed by imidazolonepropionase: Thewi_0508.
(4) N-Formimino-L-glutamate => N-Formyl-L-glutamate. Reaction R02286. No gene is listed for this step.
(5) N-Formyl-L-glutamate => L-Glutamate. Reaction R00525. No gene is listed for this step.
* Alternative to steps 4-5: N-Formimino-L-glutamate <=> L-Glutamate. 5-Formiminotetrahydrofolate + L-Glutamate <=> Tetrahydrofolate + N-Formimino-L-glutamate (R02287, EC 2.1.2.5). Catalysed by glutamate formiminotransferase / 5-formyltetrahydrofolate cyclo-ligase: Thewi_0507.

Compounds on the reference map, across all species:
L-Glutamate; 2-Oxoglutarate; L-Aspartate; 5-Phospho-alpha-D-ribose 1-diphosphate; L-Histidine; Carnosine; Histamine; N-Formimino-L-glutamate; Urocanate; L-Histidinol; N-Formyl-L-aspartate; N-Formyl-L-glutamate; L-Histidinol phosphate; N(pi)-Methyl-L-histidine; beta-Alanyl-N(pi)-methyl-L-histidine; 3-(Imidazol-4-yl)-2-oxopropyl phosphate; L-Histidinal; 1-(5-Phospho-D-ribosyl)-ATP; Phosphoribosyl-AMP; Imidazole-4-acetate; Imidazol-5-yl-pyruvate; N-Formimino-L-aspartate; 4-Imidazolone-5-propanoate; 1-(5-Phosphoribosyl)imidazole-4-acetate; D-erythro-1-(Imidazol-4-yl)glycerol 3-phosphate; 1-(5'-Phosphoribosyl)-5-amino-4-imidazolecarboxamide; 5-(5-Phospho-D-ribosylaminoformimino)-1-(5-phosphoribosyl)-imidazole-4-carboxamide; N-(5'-Phospho-D-1'-ribulosylformimino)-5-amino-1-(5''-phospho-D-ribosyl)-4-imidazolecarboxamide; N-Methylhistamine; Imidazole-4-acetaldehyde; (1-Ribosylimidazole)-4-acetate; 4-Imidazolone-5-acetate; 4-(beta-Acetylaminoethyl)imidazole; Hydantoin-5-propionate; Imidazole lactate; Ergothioneine; Thiourocanic acid; 4-Oxoglutaramate; Hercynine; Methylimidazole acetaldehyde; Methylimidazoleacetic acid; N-Carbamyl-L-glutamate; Isoglutamine; Formylisoglutamine; Dihydrourocanate; S-(Hercyn-2-yl)-L-cysteine S-oxide; gamma-L-Glutamyl-S-(hercyn-2-yl)-L-cysteine S-oxide

This pathway is Histidine metabolism - Thermoanaerobacter wiegelii.
KEGG pathway twi00340
Class: Metabolism > Amino acid metabolism

Modules complete in this genome:
* Histidine biosynthesis, PRPP => histidine (M00026)
* Histidine degradation, histidine => N-formiminoglutamate => glutamate (M00045)

Related pathways:
* Pentose phosphate pathway; Purine metabolism; Alanine, aspartate and glutamate metabolism
